Pyrimidine synthesis in Rhodococcus rhodochrous ATCC 21198
Subsystem of AGORA2 Rhodococcus rhodochrous ATCC 21198, a genome-scale metabolic model of Rhodococcus rhodochrous ATCC 21198, version 2.01. It holds 13 reactions and 16 genes.

reaction | equation | compartment | EC | gene rule | PMID
CBPS: Carbamoyl-Phosphate Synthase (Glutamine-Hydrolysing) | 2 ATP + L-glutamine + H2O + Bicarbonate -> 2 ADP + Carbamoyl phosphate + L-glutamate + 2 H+ + phosphate | cytosol | 6.3.5.5 | g.214743.CDS.5292 | -
ASPCT: aspartate carbamoyltransferase | L-aspartate + Carbamoyl phosphate -> N-Carbamoyl-L-aspartate + H+ + phosphate | cytosol | 2.1.3.2 | g.214743.CDS.4183 | -
DHORTS: Dihydroorotase | (S)-dihydroorotate + H2O <-> N-Carbamoyl-L-aspartate + H+ | cytosol | 3.5.2.3 | g.214743.CDS.4308 or g.214743.CDS.6052 | -
CTPS2: CTP Synthase (Glutamine) | ATP + L-glutamine + H2O + UTP -> ADP + CTP + L-glutamate + 2 H+ + phosphate | cytosol | 6.3.4.2 | g.214743.CDS.5292 or g.214743.CDS.3806 | -
DHORD2: dihydoorotic acid dehydrogenase (quinone8) | (S)-dihydroorotate + Ubiquinone-8 -> Orotate + Ubiquinol-8 | cytosol | 1.3.5.2 | g.214743.CDS.1988 | -
OROTPT: Orotidine-5-phosphate pyrophosphate phosphoribosyltransferase | Orotate + 5-Phospho-alpha-D-ribose 1-diphosphate -> Orotidine 5-phosphate + Diphosphate | cytosol | 2.4.2.10 | g.214743.CDS.813 or g.214743.CDS.4271 | -
OMPDC: Orotidine-5-Phosphate Decarboxylase | H+ + Orotidine 5-phosphate -> CO2 + UMP | cytosol | 4.1.1.23 | g.214743.CDS.4568 | -
DHORD5: dihydroorotic acid (menaquinone-8) | (S)-dihydroorotate + Menaquinone 8 -> Menaquinol 8 + Orotate | cytosol | 1.3.5.2 | g.214743.CDS.1988 | -
TMDK2: thymidine kinase GTPThymidine | GTP + Thymidine -> dTMP + GDP + H+ | cytosol | 2.7.1.21 | - | -
URIK1: Uridine Kinase (ATP:Uridine) | ATP + Uridine -> ADP + H+ + UMP | cytosol | 2.7.1.213, 2.7.1.48 | g.214743.CDS.416 | -
URIK2: uridine kinase (GTP:Uridine) | GTP + Uridine -> GDP + H+ + UMP | cytosol | 2.7.1.48 | g.214743.CDS.416 | -
URIK3: uridine kinase (ITP:Uridine) | ITP(3-) + Uridine -> H+ + IDP(3-) + UMP | cytosol | 2.7.1.48 | g.214743.CDS.416 | -
YUMPS: yUMP synthetase | alpha-D-Ribose 5-phosphate + uracil <-> H2O + Pseudouridine 5-phosphate | cytosol | 4.2.1.70 | (g.214743.CDS.4989 and g.214743.CDS.1096) or unknown genes and g.214743.CDS.5678 and (g.214743.CDS.4848 or g.214743.CDS.2862) and g.214743.CDS.5393 and unknown gene) | -

Genes: g.214743.CDS.4183, g.214743.CDS.5292, g.214743.CDS.3806, g.214743.CDS.1988, g.214743.CDS.4308, g.214743.CDS.6052, g.214743.CDS.4568, g.214743.CDS.813, g.214743.CDS.4271, g.214743.CDS.416, g.214743.CDS.4989, g.214743.CDS.1096, g.214743.CDS.5678, g.214743.CDS.4848, g.214743.CDS.2862, g.214743.CDS.5393